Organism: Ruminococcus champanellensis 18P13 = JCM 17042. Proteins placed by automatic annotation (unreviewed entries).

Sub-pathway: 4-methyl-5-(2-phosphoethyl)-thiazole from 5-(2-hydroxyethyl)-4-methylthiazole
Step 1 of 1: hydroxyethylthiazole kinase (EC 2.7.1.50). Genes: thiM (RUM_14180, D4LD33)
  5-(2-hydroxyethyl)-4-methylthiazole + ATP = 4-methyl-5-(2-phosphooxyethyl)-thiazole + ADP + H(+) [RHEA:24212]

Sub-pathway: thiamine phosphate from 4-amino-2-methyl-5-diphosphomethylpyrimidine and 4-methyl-5-(2-phosphoethyl)-thiazole
Step 1 of 1: thiamine phosphate synthase (EC 2.5.1.3). Genes: thiE (RUM_14190, D4LD34)
  2-(2-carboxy-4-methylthiazol-5-yl)ethyl phosphate + 4-amino-2-methyl-5-(diphosphooxymethyl)pyrimidine + 2 H(+) = thiamine phosphate + CO2 + diphosphate [RHEA:47848]
  4-methyl-5-(2-phosphooxyethyl)-thiazole + 4-amino-2-methyl-5-(diphosphooxymethyl)pyrimidine + H(+) = thiamine phosphate + diphosphate [RHEA:22328]
  2-[(2R,5Z)-2-carboxy-4-methylthiazol-5(2H)-ylidene]ethyl phosphate + 4-amino-2-methyl-5-(diphosphooxymethyl)pyrimidine + 2 H(+) = thiamine phosphate + CO2 + diphosphate [RHEA:47844]

Not placed at a step:
Member: tRNA uracil 4-sulfurtransferase (EC 2.8.1.4). Genes: thiI (RUM_23920, D4LFI5)
  [ThiI sulfur-carrier protein]-S-sulfanyl-L-cysteine + a uridine in tRNA + 2 reduced [2Fe-2S]-[ferredoxin] + ATP + H(+) = [ThiI sulfur-carrier protein]-L-cysteine + a 4-thiouridine in tRNA + 2 oxidized [2Fe-2S]-[ferredoxin] + AMP + diphosphate [RHEA:24176]
  [ThiS sulfur-carrier protein]-C-terminal Gly-Gly-AMP + S-sulfanyl-L-cysteinyl-[cysteine desulfurase] + AH2 = [ThiS sulfur-carrier protein]-C-terminal-Gly-aminoethanethioate + L-cysteinyl-[cysteine desulfurase] + A + AMP + 2 H(+) [RHEA:43340]
Member: phosphomethylpyrimidine synthase (EC 4.1.99.17). Genes: thiC (RUM_14160, D4LD31)
  5-amino-1-(5-phospho-beta-D-ribosyl)imidazole + S-adenosyl-L-methionine = 4-amino-2-methyl-5-(phosphooxymethyl)pyrimidine + CO + 5'-deoxyadenosine + formate + L-methionine + 3 H(+) [RHEA:24840]

Pathway: thiamine diphosphate biosynthesis (cofactor biosynthesis) in Ruminococcus champanellensis 18P13 = JCM 17042.
